Erythritol degradation in Croceibacterium salegens

Class: Carbohydrate metabolism. Proteins placed by automatic annotation (unreviewed entries).

Member: L-erythrulose-1-phosphate isomerase (EC 5.3.1.33). Genes: tpiA (GRI89_08650, A0A6I4SW86)
  L-erythrulose 1-phosphate = D-erythrulose 4-phosphate [RHEA:49588]
